A KEGG organism pathway
Organism: Peribacillus psychrosaccharolyticus (Prokaryotes > Bacteria > Bacilli > Peribacillus)
The steps and any description are KEGG's general ones. This genome's genes are matched to them by orthology.

## Reactions
  Glutathione => Glutathione disulfide. Hydrogen peroxide + 2 Glutathione <=> Glutathione disulfide + 2 H2O (R00274, EC 1.11.1.9). Catalysed by glutathione peroxidase: I6J18_10225, I6J18_22115.
  Glutathione => Cys-Gly + L-Glutamate. Glutathione + H2O <=> Cys-Gly + L-Glutamate (R00494, EC 3.4.19.13). Catalysed by gamma-glutamyltranspeptidase / glutathione hydrolase: ggt (I6J18_16195), ggt (I6J18_22170).
  Cys-Gly => Glycine + L-Cysteine. Cys-Gly + H2O <=> L-Cysteine + Glycine (R00899, EC 3.4.11.1). Catalysed by leucyl aminopeptidase: I6J18_17075.
  Glutathione + L-Amino acid => (5-L-Glutamyl)-L-amino acid + Cys-Gly. Glutathione + L-Amino acid <=> Cys-Gly + (5-L-Glutamyl)-L-amino acid (R01262, EC 2.3.2.2). Catalysed by gamma-glutamyltranspeptidase / glutathione hydrolase: ggt.
  R-S-Glutathione => R-S-Cysteinylglycine + L-Glutamate. R-S-Glutathione + H2O <=> R-S-Cysteinylglycine + L-Glutamate (R03916, EC 2.3.2.2). Catalysed by gamma-glutamyltranspeptidase / glutathione hydrolase: ggt.
  R-S-Cysteinylglycine => S-Substituted L-cysteine + Glycine. R-S-Cysteinylglycine + H2O <=> S-Substituted L-cysteine + Glycine (R04951, EC 3.4.11.1). Catalysed by leucyl aminopeptidase: I6J18_17075.
  NADP+ => NADPH. Isocitrate + NADP+ <=> 2-Oxoglutarate + CO2 + NADPH + H+ (R00267, EC 1.1.1.42). Catalysed by isocitrate dehydrogenase: icd (I6J18_18585).
  NADP+ => NADPH. 6-Phospho-D-gluconate + NADP+ <=> D-Ribulose 5-phosphate + CO2 + NADPH + H+ (R01528, EC 1.1.1.44). Catalysed by 6-phosphogluconate dehydrogenase: gnd (I6J18_15005), gndA (I6J18_21090).
  NADP+ => NADPH. beta-D-Glucose 6-phosphate + NADP+ <=> D-Glucono-1,5-lactone 6-phosphate + NADPH + H+ (R02736, EC 1.1.1.363, 1.1.1.49). Catalysed by glucose-6-phosphate 1-dehydrogenase: I6J18_21115.
  Putrescine => Spermidine. S-Adenosylmethioninamine + Putrescine <=> 5'-Methylthioadenosine + Spermidine (R01920, EC 2.5.1.16). Catalysed by spermidine synthase: speE (I6J18_15405).
  Cadaverine => Aminopropylcadaverine. S-Adenosylmethioninamine + Cadaverine <=> 5'-Methylthioadenosine + Aminopropylcadaverine (R08359, EC 2.5.1.16). Catalysed by spermidine synthase: speE.

This pathway is Glutathione metabolism - Peribacillus psychrosaccharolyticus.
KEGG pathway ppsr00480
Class: Metabolism > Metabolism of other amino acids
